MapMan bin: External stimuli response > drought > stomatal closure signalling > histone methylase (CAU1/PRMT5)
Species: Pisum sativum
Database: MapMan bin assignment (PLAZA 5.0)
Identifier: 26.5.1.1
Parent bin: External stimuli response > drought > stomatal closure signalling

Genes assigned to this bin (1):
- Psat0s2583g0040
